Pathway: Arginine and proline metabolism - Paenarthrobacter aurescens
KEGG pathway aau00330
Organism: Paenarthrobacter aurescens (Prokaryotes > Bacteria > Actinomycetota > Paenarthrobacter)
Derived from the reference map by orthology, which does not show that the pathway is active here.
Class: Metabolism > Amino acid metabolism

Proline biosynthesis, glutamate => proline (module M00015, complete in this genome)
1. L-Glutamate => L-Glutamyl 5-phosphate. ATP + L-Glutamate <=> ADP + L-Glutamyl 5-phosphate (R00239, EC 2.7.2.11). Catalysed by glutamate 5-kinase: proB (AAur_2364).
2. L-Glutamyl 5-phosphate => L-Glutamate 5-semialdehyde. L-Glutamate 5-semialdehyde + Orthophosphate + NADP+ <=> L-Glutamyl 5-phosphate + NADPH + H+ (R03313, EC 1.2.1.41). Catalysed by glutamate-5-semialdehyde dehydrogenase: proA (AAur_2363).
3. L-Glutamate 5-semialdehyde <=> (S)-1-Pyrroline-5-carboxylate. L-Glutamate 5-semialdehyde <=> (S)-1-Pyrroline-5-carboxylate + H2O (R03314). Non-enzymatic.
4. (S)-1-Pyrroline-5-carboxylate <=> L-Proline. L-Proline + NADP+ <=> (S)-1-Pyrroline-5-carboxylate + NADPH + H+ (R01251, EC 1.5.1.2). Catalysed by pyrroline-5-carboxylate reductase: proC (AAur_3330).

Proline degradation, proline => glutamate (module M00970, complete in this genome)
1. L-Proline => (S)-1-Pyrroline-5-carboxylate. L-Proline + Quinone <=> (S)-1-Pyrroline-5-carboxylate + Hydroquinone (R01253, EC 1.5.5.2). Catalysed by RHH-type transcriptional regulator, proline utilization regulon repressor / proline dehydrogenase / delta 1-pyrroline-5-carboxylate dehydrogenase: AAur_0671.
2. (S)-1-Pyrroline-5-carboxylate <=> L-Glutamate 5-semialdehyde. L-Glutamate 5-semialdehyde <=> (S)-1-Pyrroline-5-carboxylate + H2O (R03314). Non-enzymatic.
3. L-Glutamate 5-semialdehyde => L-Glutamate. L-Glutamate 5-semialdehyde + NADP+ + H2O <=> L-Glutamate + NADPH + H+ (R13148, EC 1.2.1.88). Catalysed by RHH-type transcriptional regulator, proline utilization regulon repressor / proline dehydrogenase / delta 1-pyrroline-5-carboxylate dehydrogenase: AAur_0671.

Further reactions
  Agmatine => Putrescine. Agmatine + H2O <=> Putrescine + Urea (R01157, EC 3.5.3.11). Catalysed by agmatinase: AAur_3785.
  N4-Acetylaminobutanal => 4-Acetamidobutanoate. N4-Acetylaminobutanal + NAD+ + H2O <=> 4-Acetamidobutanoate + NADH + H+ (R05050, EC 1.2.1.3). Catalysed by aldehyde dehydrogenase (NAD+): AAur_0581, AAur_4011.
  gamma-Glutamyl-gamma-aminobutyraldehyde => 4-(L-gamma-Glutamylamino)butanoate. gamma-Glutamyl-gamma-aminobutyraldehyde + NAD+ + H2O <=> 4-(L-gamma-Glutamylamino)butanoate + NADH + H+ (R07417, EC 1.2.1.99). Catalysed by 4-(gamma-glutamylamino)butanal dehydrogenase: AAur_0581, AAur_0650.
  gamma-Glutamyl-gamma-aminobutyraldehyde => 4-(L-gamma-Glutamylamino)butanoate. gamma-Glutamyl-gamma-aminobutyraldehyde + NADP+ + H2O <=> 4-(L-gamma-Glutamylamino)butanoate + NADPH + H+ (R07418, EC 1.2.1.99). Catalysed by 4-(gamma-glutamylamino)butanal dehydrogenase: AAur_0581, AAur_0650.
  (S)-1-Pyrroline-5-carboxylate <=> L-Proline. L-Proline + NAD+ <=> (S)-1-Pyrroline-5-carboxylate + NADH + H+ (R01248, EC 1.5.1.2). Catalysed by pyrroline-5-carboxylate reductase: proC.
  4-Guanidinobutanamide => 4-Guanidinobutanoate. 4-Guanidinobutanamide + H2O <=> 4-Guanidinobutanoate + Ammonia (R03180, EC 3.5.1.4). Catalysed by amidase: AAur_0853, AAur_3573, amdA (AAur_pTC20148).
  Agmatine => N-Carbamoylputrescine. Agmatine + H2O <=> N-Carbamoylputrescine + Ammonia (R01416, EC 3.5.3.12). Catalysed by agmatine deiminase: AAur_0974, AAur_3574.
  Putrescine => 4-Aminobutyraldehyde. Putrescine + Oxygen + H2O <=> 4-Aminobutyraldehyde + Ammonia + Hydrogen peroxide (R01151, EC 1.4.3.10). Catalysed by putrescine oxidase: puo (AAur_0043).
  4-Aminobutyraldehyde => 4-Aminobutanoate. 4-Aminobutyraldehyde + NADP+ + H2O <=> 4-Aminobutanoate + NADPH + H+ (R01986, EC 1.2.1.3). Catalysed by aldehyde dehydrogenase (NAD+): AAur_0581, AAur_4011.
  4-Aminobutyraldehyde => 4-Aminobutanoate. 4-Aminobutyraldehyde + NAD+ + H2O <=> 4-Aminobutanoate + NADH + H+ (R02549, EC 1.2.1.19, 1.2.1.3). Catalysed by aldehyde dehydrogenase (NAD+): AAur_0581, AAur_4011.
  Creatine => Urea + Sarcosine. Creatine + H2O <=> Sarcosine + Urea (R01566, EC 3.5.3.3). Catalysed by creatinase: AAur_3822.
  Creatinine <=> Creatine. Creatinine + H2O <=> Creatine (R01884, EC 3.5.2.10). Catalysed by creatinine amidohydrolase: AAur_pTC10048, AAur_pTC20179.
  Creatinine => N-Methylhydantoin. Creatinine + H2O <=> N-Methylhydantoin + Ammonia (R02922, EC 3.5.4.21). Catalysed by cytosine/creatinine deaminase: AAur_1110.
  L-Glutamate 5-semialdehyde => L-Glutamate. L-Glutamate 5-semialdehyde + NAD+ + H2O <=> L-Glutamate + NADH + H+ (R00245, EC 1.2.1.88). Catalysed by RHH-type transcriptional regulator, proline utilization regulon repressor / proline dehydrogenase / delta 1-pyrroline-5-carboxylate dehydrogenase: AAur_0671.
  (S)-1-Pyrroline-5-carboxylate => L-Glutamate. (S)-1-Pyrroline-5-carboxylate + NAD+ + 2 H2O <=> L-Glutamate + NADH + H+ (R00707, EC 1.2.1.88). Catalysed by RHH-type transcriptional regulator, proline utilization regulon repressor / proline dehydrogenase / delta 1-pyrroline-5-carboxylate dehydrogenase: AAur_0671.
  L-1-Pyrroline-3-hydroxy-5-carboxylate => Hydroxyproline. Hydroxyproline + NAD+ <=> L-1-Pyrroline-3-hydroxy-5-carboxylate + NADH + H+ (R03291, EC 1.5.1.2). Catalysed by pyrroline-5-carboxylate reductase: proC.
  L-1-Pyrroline-3-hydroxy-5-carboxylate => Hydroxyproline. Hydroxyproline + NADP+ <=> L-1-Pyrroline-3-hydroxy-5-carboxylate + NADPH + H+ (R03293, EC 1.5.1.2). Catalysed by pyrroline-5-carboxylate reductase: proC.
  L-4-Hydroxyglutamate semialdehyde => L-erythro-4-Hydroxyglutamate. L-erythro-4-Hydroxyglutamate + NADH + H+ <=> L-4-Hydroxyglutamate semialdehyde + NAD+ + H2O (R05051, EC 1.2.1.88). Catalysed by RHH-type transcriptional regulator, proline utilization regulon repressor / proline dehydrogenase / delta 1-pyrroline-5-carboxylate dehydrogenase: AAur_0671.
  L-erythro-4-Hydroxyglutamate => (4R)-4-Hydroxy-2-oxoglutarate. L-erythro-4-Hydroxyglutamate + 2-Oxoglutarate <=> (4R)-4-Hydroxy-2-oxoglutarate + L-Glutamate (R05052, EC 2.6.1.1). Catalysed by aspartate aminotransferase: aspC (AAur_1564), AAur_2969, AAur_3909.
  L-1-Pyrroline-3-hydroxy-5-carboxylate => L-erythro-4-Hydroxyglutamate. L-1-Pyrroline-3-hydroxy-5-carboxylate + NAD+ + 2 H2O <=> L-erythro-4-Hydroxyglutamate + NADH + H+ (R04444, EC 1.2.1.88). Catalysed by RHH-type transcriptional regulator, proline utilization regulon repressor / proline dehydrogenase / delta 1-pyrroline-5-carboxylate dehydrogenase: AAur_0671.
  L-1-Pyrroline-3-hydroxy-5-carboxylate => L-erythro-4-Hydroxyglutamate. L-1-Pyrroline-3-hydroxy-5-carboxylate + NADP+ + 2 H2O <=> L-erythro-4-Hydroxyglutamate + NADPH + H+ (R04445, EC 1.2.1.88). Catalysed by RHH-type transcriptional regulator, proline utilization regulon repressor / proline dehydrogenase / delta 1-pyrroline-5-carboxylate dehydrogenase: AAur_0671.

Other genes on the map
  AAur_1058: putative agmatinase (speB) [K25365; EC 3.5.3.7, 3.5.3.10]
  AAur_4009: putative agmatinase (speB) [K25365; EC 3.5.3.7, 3.5.3.10]

Compounds on the reference map, across all species
Peptide; S-Adenosyl-L-methionine; Pyruvate; L-Glutamate; Glyoxylate; L-Arginine; L-Ornithine; Urea; Putrescine; L-Proline; Agmatine; Sarcosine; p-Coumaroyl-CoA; Creatine; Spermidine; 4-Aminobutanoate; Feruloyl-CoA; 5-Aminopentanoate; N-Carbamoylputrescine; L-Aspartate 4-semialdehyde; Nitric oxide; 4-Aminobutyraldehyde; Guanidinoacetate; Spermine; D-Proline; Creatinine; Homocarnosine; 1,3-Diaminopropane; 4-Guanidinobutanoate; N-Carbamoylsarcosine; 5-Amino-2-oxopentanoic acid; S-Adenosylmethioninamine; Hydroxyproline; L-Glutamate 5-semialdehyde; N-Acetyl-L-glutamate 5-semialdehyde; Nopaline; Phosphocreatine; N-Methylhydantoin; 4-Guanidinobutanal; N-Acetylputrescine; 4-Acetamidobutanoate; 4-Guanidinobutanamide; Phosphoguanidinoacetate; L-Glutamyl 5-phosphate; N2-Succinyl-L-arginine; Norspermidine; N2-Succinyl-L-ornithine; 1-Pyrroline-2-carboxylate; 5-Guanidino-2-oxopentanoate; (S)-1-Pyrroline-5-carboxylate; Octopine; L-1-Pyrroline-3-hydroxy-5-carboxylate; trans-3-Hydroxy-L-proline; N-Succinyl-L-glutamate; N-Succinyl-L-glutamate 5-semialdehyde; N(omega)-Hydroxyarginine; N4-Acetylaminobutanal; L-4-Hydroxyglutamate semialdehyde; L-Arginine phosphate; (4R)-4-Hydroxy-2-oxoglutarate; L-erythro-4-Hydroxyglutamate; Feruloylputrescine; gamma-L-Glutamylputrescine; gamma-Glutamyl-gamma-aminobutyraldehyde; 4-(L-gamma-Glutamylamino)butanoate; Carboxyspermidine; Carboxynorspermidine; p-Coumaroylputrescine; cis-3-Hydroxy-L-proline; N1-(3-Aminopropyl)agmatine; N1-[(S)-3-amino-3-carboxypropyl]agmatine

Modules complete in this genome
  Proline biosynthesis, glutamate => proline (M00015)
  Proline degradation, proline => glutamate (M00970)

Related pathways
  Citrate cycle (TCA cycle); Arginine biosynthesis; Alanine, aspartate and glutamate metabolism; Glycine, serine and threonine metabolism; Cysteine and methionine metabolism; Lysine degradation; beta-Alanine metabolism; D-Amino acid metabolism; Glutathione metabolism; Glyoxylate and dicarboxylate metabolism; Butanoate metabolism; Pantothenate and CoA biosynthesis
